L-histidine biosynthesis in Paenibacillus hemerocallicola

Class: Amino-acid biosynthesis. Proteins placed by automatic annotation (unreviewed entries).

Sub-pathway: L-histidine from 5-phospho-alpha-D-ribose 1-diphosphate
Step 1 of 9: ATP phosphoribosyltransferase (EC 2.4.2.17). Genes: hisG (FE784_34800, A0A5C4SXV9)
  1-(5-phospho-beta-D-ribosyl)-ATP + diphosphate = 5-phospho-alpha-D-ribose 1-diphosphate + ATP [RHEA:18473]
Step 3 of 9: phosphoribosyl-AMP cyclohydrolase (EC 3.5.4.19); phosphoribosyl-ATP diphosphatase (EC 3.6.1.31). Genes: hisI (FE784_34825, A0A5C4SY58)
  1-(5-phospho-beta-D-ribosyl)-5'-AMP + H2O = 1-(5-phospho-beta-D-ribosyl)-5-[(5-phospho-beta-D-ribosylamino)methylideneamino]imidazole-4-carboxamide [RHEA:20049]
  1-(5-phospho-beta-D-ribosyl)-ATP + H2O = 1-(5-phospho-beta-D-ribosyl)-5'-AMP + diphosphate + H(+) [RHEA:22828]
Step 5 of 9: imidazole glycerol-phosphate synthase (EC 4.3.2.10). Genes: hisF (FE784_38285, A0A5C4SVY0), hisF (FE784_34820, A0A5C4SXT3), hisF (FE784_20540, A0A5C4T7S0)
  5-[(5-phospho-1-deoxy-D-ribulos-1-ylimino)methylamino]-1-(5-phospho-beta-D-ribosyl)imidazole-4-carboxamide + L-glutamine = D-erythro-1-(imidazol-4-yl)glycerol 3-phosphate + 5-amino-1-(5-phospho-beta-D-ribosyl)imidazole-4-carboxamide + L-glutamate + H(+) [RHEA:24793]
Step 5 of 9: imidazole glycerol-phosphate synthase (EC 4.3.2.10); glutaminase (EC 3.5.1.2). Genes: hisH (FE784_38290, A0A5C4SW91), hisH (FE784_34815, A0A5C4SY18), hisH (FE784_20585, A0A5C4T5P8)
  5-[(5-phospho-1-deoxy-D-ribulos-1-ylimino)methylamino]-1-(5-phospho-beta-D-ribosyl)imidazole-4-carboxamide + L-glutamine = D-erythro-1-(imidazol-4-yl)glycerol 3-phosphate + 5-amino-1-(5-phospho-beta-D-ribosyl)imidazole-4-carboxamide + L-glutamate + H(+) [RHEA:24793]
  L-glutamine + H2O = L-glutamate + NH4(+) [RHEA:15889]
Step 6 of 9: imidazoleglycerol-phosphate dehydratase (EC 4.2.1.19). Genes: hisB (FE784_34810, A0A5C4SYH1)
  D-erythro-1-(imidazol-4-yl)glycerol 3-phosphate = 3-(imidazol-4-yl)-2-oxopropyl phosphate + H2O [RHEA:11040]
Step 7 of 9: histidinol-phosphate transaminase (EC 2.6.1.9). Genes: hisC (FE784_31250, A0A5C4T2B7), hisC (FE784_25065, A0A5C4T5I6)
  L-histidinol phosphate + 2-oxoglutarate = 3-(imidazol-4-yl)-2-oxopropyl phosphate + L-glutamate [RHEA:23744]
Step 8 of 9: histidinol-phosphatase (EC 3.1.3.15). Genes: hisJ (FE784_33585, A0A5C4SYM8), FE784_07010 (A0A5C4TDG7)
  L-histidinol phosphate + H2O = L-histidinol + phosphate [RHEA:14465]
Step 9 of 9: histidinol dehydrogenase (EC 1.1.1.23). Genes: hisD (FE784_34805, A0A5C4T0E1)
  L-histidinol + 2 NAD(+) + H2O = L-histidine + 2 NADH + 3 H(+) [RHEA:20641]

Not placed at a step:
Other members. Genes: hisZ (FE784_34795, A0A5C4T019)
